Proline degradation in Methanoplanus endosymbiosus DSM 3599

Genome GCF_024662215.1 (Euryarchaeota); 1 of 2 orthologous groups present.

- AdhE, Succinate-semialdehyde dehydrogenase (COG1012; EC 1.2.1.16): L6E24_RS00685 (WP_257742818.1, 476 aa), L6E24_RS09210 (WP_257741690.1, 467 aa)
  (1) succinate semialdehyde + NADP(+) + H2O = succinate + NADPH + 2 H(+). (2) succinate semialdehyde + NAD(+) + H2O = succinate + NADH + 2 H(+)
Not found in this genome: PutA (COG0506)
